Chorismate biosynthesis in Williamsia sterculiae

Class: Metabolic intermediate biosynthesis. Proteins placed by automatic annotation (unreviewed entries).

Sub-pathway: chorismate from D-erythrose 4-phosphate and phosphoenolpyruvate
Step 1 of 7: 3-deoxy-7-phosphoheptulonate synthase (EC 2.5.1.54). Genes: SAMN05445060_0861 (A0A1N7DS88), SAMN05445060_3655 (A0A1N7H7S4)
  D-erythrose 4-phosphate + phosphoenolpyruvate + H2O = 7-phospho-2-dehydro-3-deoxy-D-arabino-heptonate + phosphate [RHEA:14717]
Step 2 of 7: 3-dehydroquinate synthase (EC 4.2.3.4); shikimate kinase (EC 2.7.1.71). Genes: aroB (SAMN05445060_1322, A0A1N7EHC6)
  7-phospho-2-dehydro-3-deoxy-D-arabino-heptonate = 3-dehydroquinate + phosphate [RHEA:21968]
  shikimate + ATP = 3-phosphoshikimate + ADP + H(+) [RHEA:13121]
Step 3 of 7: 3-dehydroquinate dehydratase (EC 4.2.1.10). Genes: aroQ (SAMN05445060_3893, A0A1N7HB92)
  3-dehydroquinate = 3-dehydroshikimate + H2O [RHEA:21096]
Step 6 of 7: 3-phosphoshikimate 1-carboxyvinyltransferase (EC 2.5.1.19). Genes: aroA (SAMN05445060_3115, A0A1N7GT88)
  3-phosphoshikimate + phosphoenolpyruvate = 5-O-(1-carboxyvinyl)-3-phosphoshikimate + phosphate [RHEA:21256]
Step 7 of 7: chorismate synthase (EC 4.2.3.5). Genes: aroC (SAMN05445060_1321, A0A1N7EHB8)
  5-O-(1-carboxyvinyl)-3-phosphoshikimate = chorismate + phosphate [RHEA:21020]
